LPS core biosynthesis in Halothiobacillus neapolitanus c2

Class: Bacterial outer membrane biogenesis. Proteins placed by automatic annotation (unreviewed entries).

Member: lipid IVA 3-deoxy-D-manno-octulosonic acid transferase (EC 2.4.99.12). Genes: Hneap_2122 (D0KW36)
  lipid IVA (E. coli) + CMP-3-deoxy-beta-D-manno-octulosonate = alpha-Kdo-(2->6)-lipid IVA (E. coli) + CMP + H(+) [RHEA:28066]
